IMP biosynthesis via de novo pathway in Bartonella fuyuanensis

Class: Purine metabolism. Proteins placed by automatic annotation (unreviewed entries).

Sub-pathway: IMP from 5-formamido-1-(5-phospho-D-ribosyl)imidazole-4-carboxamide
Step 1 of 1: IMP cyclohydrolase (EC 3.5.4.10); phosphoribosylaminoimidazolecarboxamide formyltransferase (EC 2.1.2.3). Genes: purH (GGR08_000093, A0A840DWB1)
  IMP + H2O = 5-formamido-1-(5-phospho-D-ribosyl)imidazole-4-carboxamide [RHEA:18445]
  (6R)-10-formyltetrahydrofolate + 5-amino-1-(5-phospho-beta-D-ribosyl)imidazole-4-carboxamide = 5-formamido-1-(5-phospho-D-ribosyl)imidazole-4-carboxamide + (6S)-5,6,7,8-tetrahydrofolate [RHEA:22192]

Sub-pathway: N(1)-(5-phospho-D-ribosyl)glycinamide from 5-phospho-alpha-D-ribose 1-diphosphate
Step 1 of 2: amidophosphoribosyltransferase (EC 2.4.2.14). Genes: purF (GGR08_000366, A0A840E1M0)
  5-phospho-beta-D-ribosylamine + L-glutamate + diphosphate = 5-phospho-alpha-D-ribose 1-diphosphate + L-glutamine + H2O [RHEA:14905]
Step 2 of 2: phosphoribosylamine--glycine ligase (EC 6.3.4.13). Genes: purD (GGR08_001454, A0A840E2C0)
  5-phospho-beta-D-ribosylamine + glycine + ATP = N(1)-(5-phospho-beta-D-ribosyl)glycinamide + ADP + phosphate + H(+) [RHEA:17453]

Sub-pathway: N(2)-formyl-N(1)-(5-phospho-D-ribosyl)glycinamide from N(1)-(5-phospho-D-ribosyl)glycinamide (10-formyl THF route)
Step 1 of 1: phosphoribosylglycinamide formyltransferase 1 (EC 2.1.2.2). Genes: purN (GGR08_000468, A0A840DT90)
  N(1)-(5-phospho-beta-D-ribosyl)glycinamide + (6R)-10-formyltetrahydrofolate = N(2)-formyl-N(1)-(5-phospho-beta-D-ribosyl)glycinamide + (6S)-5,6,7,8-tetrahydrofolate + H(+) [RHEA:15053]

Sub-pathway: 5-amino-1-(5-phospho-D-ribosyl)imidazole from N(2)-formyl-N(1)-(5-phospho-D-ribosyl)glycinamide
Step 1 of 2: phosphoribosylformylglycinamidine synthase (EC 6.3.5.3). Genes: purL (GGR08_000455, A0A840DZW4), purS (GGR08_000457, A0A840E318)
  N(2)-formyl-N(1)-(5-phospho-beta-D-ribosyl)glycinamide + L-glutamine + ATP + H2O = 2-formamido-N(1)-(5-O-phospho-beta-D-ribosyl)acetamidine + L-glutamate + ADP + phosphate + H(+) [RHEA:17129]
Step 1 of 2: phosphoribosylformylglycinamidine synthase (EC 6.3.5.3); glutaminase (EC 3.5.1.2). Genes: purQ (GGR08_000456, A0A840E1W3)
  N(2)-formyl-N(1)-(5-phospho-beta-D-ribosyl)glycinamide + L-glutamine + ATP + H2O = 2-formamido-N(1)-(5-O-phospho-beta-D-ribosyl)acetamidine + L-glutamate + ADP + phosphate + H(+) [RHEA:17129]
  L-glutamine + H2O = L-glutamate + NH4(+) [RHEA:15889]
Step 2 of 2: phosphoribosylformylglycinamidine cyclo-ligase (EC 6.3.3.1). Genes: purM (GGR08_000467, A0A840E327)
  2-formamido-N(1)-(5-O-phospho-beta-D-ribosyl)acetamidine + ATP = 5-amino-1-(5-phospho-beta-D-ribosyl)imidazole + ADP + phosphate + H(+) [RHEA:23032]

Sub-pathway: 5-amino-1-(5-phospho-D-ribosyl)imidazole-4-carboxylate from 5-amino-1-(5-phospho-D-ribosyl)imidazole (N5-CAIR route)
Step 1 of 2: 5-(carboxyamino)imidazole ribonucleotide synthase (EC 6.3.4.18). Genes: purK (GGR08_000527, A0A840DT33)
  5-amino-1-(5-phospho-beta-D-ribosyl)imidazole + hydrogencarbonate + ATP = 5-carboxyamino-1-(5-phospho-D-ribosyl)imidazole + ADP + phosphate + 2 H(+) [RHEA:19317]
Step 2 of 2: 5-(carboxyamino)imidazole ribonucleotide mutase (EC 5.4.99.18). Genes: purE (GGR08_000528, A0A840DXI7)
  5-carboxyamino-1-(5-phospho-D-ribosyl)imidazole + H(+) = 5-amino-1-(5-phospho-D-ribosyl)imidazole-4-carboxylate [RHEA:13193]

Sub-pathway: 5-amino-1-(5-phospho-D-ribosyl)imidazole-4-carboxamide from 5-amino-1-(5-phospho-D-ribosyl)imidazole-4-carboxylate
Step 1 of 2: phosphoribosylaminoimidazolesuccinocarboxamide synthase (EC 6.3.2.6). Genes: purC (GGR08_000458, A0A840DT81)
  5-amino-1-(5-phospho-D-ribosyl)imidazole-4-carboxylate + L-aspartate + ATP = (2S)-2-[5-amino-1-(5-phospho-beta-D-ribosyl)imidazole-4-carboxamido]succinate + ADP + phosphate + 2 H(+) [RHEA:22628]
Step 2 of 2: adenylosuccinate lyase (EC 4.3.2.2). Genes: GGR08_000460 (A0A840DXC4)
  (2S)-2-[5-amino-1-(5-phospho-beta-D-ribosyl)imidazole-4-carboxamido]succinate = 5-amino-1-(5-phospho-beta-D-ribosyl)imidazole-4-carboxamide + fumarate [RHEA:23920]
  N(6)-(1,2-dicarboxyethyl)-AMP = fumarate + AMP [RHEA:16853]
